One subsystem of Gut microbiome atlas model msp_1904, a genome-scale metabolic model of unclassified Bacteroides (metagenomic species pangenome msp_1904): 15 reactions.
The model file names no subsystems; reactions are grouped by the subsystem or pathway that their identifiers have in BiGG, VMH, KEGG or MetaCyc, so a group may be only a fragment of its pathway.

- 2-Oxoglutarate + L-2-Aminoadipate ⇌ L-Glutamate + 2-Oxoadipate in the cytosol. L-2-Aminoadipate:2-oxoglutarate aminotransferase (EC 2.6.1.39), no gene assigned.
- 2-Oxoglutarate + N-acetyl-LL-2,6-diaminopimelate ⇌ L-Glutamate + L-2-Acetamido-6-oxopimelate in the cytosol. Acetyl-L,L-diaminopimelate aminotransferase (EC 2.6.1.-), no gene assigned.
- 2-Oxoglutarate + N-Succinyl-L-2,6-diaminopimelate ⇌ L-Glutamate + N-Succinyl-L-2-amino-6-oxopimelate in the cytosol. N-Succinyl-L-2,6-diaminoheptanedioate:2-ocoglytarate (EC 2.6.1.17), no gene assigned.
- H2O + Acetyl-CoA + tetrahydrodipicolinate ⇌ CoA + L-2-Acetamido-6-oxopimelate in the cytosol. Acetyl-CoA:L-2,3,4,5-tetrahydrodipicolinate N2-acetyltransferase (EC 2.3.1.89), no gene assigned.
- H2O + N-acetyl-LL-2,6-diaminopimelate → Acetate + LL-2,6-Diaminopimelate in the cytosol. N6-Acetyl-LL-2,6-diaminoheptanedioate amidohydrolase (EC 3.5.1.47), no gene assigned.
- H2O + N-Succinyl-L-2,6-diaminopimelate ⇌ Succinate + LL-2,6-Diaminopimelate in the cytosol. N-Succinyl-LL-2,6-diaminoheptanedioate amidohydrolase (EC 3.5.1.18), no gene assigned.
- LL-2,6-Diaminopimelate ⇌ meso-2,6-Diaminopimelate in the cytosol. LL-2,6-Diaminoheptanedioate 2-epimerase (EC 5.1.1.7), no gene assigned.
- H+ + meso-2,6-Diaminopimelate → CO2 + L-Lysine in the cytosol. meso-2,6-Diaminoheptanedioate carboxy-lyase (EC 4.1.1.20), no gene assigned.
- NADH + 2-Oxoglutarate + L-Lysine + H+ → H2O + NAD + Saccharopine in the cytosol. N6-(L-1,3-Dicarboxypropyl)-L-lysine:NAD+ oxidoreductase (EC 1.5.1.7), no gene assigned.
- H2O + NADP + meso-2,6-Diaminopimelate ⇌ NADPH + NH3 + H+ + L-2-Amino-6-oxopimelate in the cytosol. meso-2,6-diaminoheptanedioate:NADP+ oxidoreductase (deaminating) (EC 1.4.1.16), no gene assigned.
- ATP + meso-2,6-Diaminopimelate + UDP-N-acetylmuramoyl-L-alanyl-D-glutamate → ADP + Phosphate + H+ + UDP-N-acetylmuramoyl-L-alanyl-D-gamma-glutamyl-meso-2-6-diaminopimelate in the cytosol. UDP-N-acetylmuramoyl-L-alanyl-D-glutamate:meso-2,6- (EC 6.3.2.13), no gene assigned.
- ATP + Ala-Ala + UDP-N-acetylmuramoyl-L-alanyl-D-gamma-glutamyl-meso-2-6-diaminopimelate → ADP + Phosphate + H+ + UDP-N-acetylmuramoyl-L-alanyl-D-glutamyl-6-carboxy-L-lysyl-D-alanyl- D-alanine in the cytosol. UDP-N-acetylmuramoyl-L-alanyl-D-glutamyl-meso-2,6- (EC 6.3.2.10, 6.3.2.15), no gene assigned.
- 2-Oxoglutarate + LL-2,6-Diaminopimelate → H2O + L-Glutamate + H+ + tetrahydrodipicolinate in the cytosol. LL-2,6-diaminoheptanedioate:2-oxoglutarate aminotransferase (EC 2.6.1.83), no gene assigned.
- NAD + tetrahydrodipicolinate ⇌ NADH + H+ + Dihydrodipicolinate in the cytosol. 2,3,4,5-Tetrahydrodipicolinate:NAD+ oxidoreductase (EC 1.3.1.26), no gene assigned.
- NADP + tetrahydrodipicolinate ⇌ NADPH + H+ + Dihydrodipicolinate in the cytosol. 2,3,4,5-Tetrahydrodipicolinate:NADP+ oxidoreductase (EC 1.3.1.26), no gene assigned.

Subsystem: Lysine biosynthesis